Organism: Knoellia locipacati. Proteins placed by automatic annotation (unreviewed entries).

Member: aconitate hydratase (EC 4.2.1.3). Genes: KLO01_30670 (A0A512T472)
  citrate = D-threo-isocitrate [RHEA:10336]
Member: 3-isopropylmalate dehydratase (EC 4.2.1.33). Genes: leuC (KLO01_01820, A0A512SW49)
  (2R,3S)-3-isopropylmalate = (2S)-2-isopropylmalate [RHEA:32287]
Other members. Genes: KLO01_02400 (A0A512SW62)

Pathway: propanoate degradation (organic acid metabolism) in Knoellia locipacati.
